# Mucin type O-glycan biosynthesis - Helobdella robusta
KEGG pathway hro00512
Organism: Helobdella robusta (Eukaryotes > Animals > other Protostomes > Annelids)
The steps and any description are KEGG's general ones. This genome's genes are matched to them by orthology.
Class: Metabolism > Glycan biosynthesis and metabolism

O-glycans are a class of glycans that modify serine or threonine residues of proteins. Biosynthesis of O-glycans starts from the transfer of N-acetylgalactosamine (GalNAc) to serine or threonine. The first GalNAc may be extended with sugars including galactose, N-acetylglucosamine, fucose, or sialic acid, but not mannose, glucose, or xylose. Depending on the sugars added, there are four common O-glycan core structures, cores 1 through 4, and an additional four, cores 5 though 8. Mucins are highly O-glycosylated glycoproteins ubiquitous in mucous secretions on cell surfaces and in body fluids. Mucin O-glycans can be branched, and many sugars or groups of sugars are antigenic. Important modifications of mucin O-glycans include O-acetylation of sialic acid and O-sulfation of galactose and N-acetylglucosamine.

O-glycan biosynthesis, mucin type core (module M00056, partly present):
1. [Protein]-L-serine + UDP-N-acetyl-D-galactosamine => Tn antigen. UDP-N-acetyl-D-galactosamine + [Protein]-L-serine <=> UDP + Tn antigen (R05907, EC 2.4.1.41). Catalysed by polypeptide N-acetylgalactosaminyltransferase: HELRODRAFT_104138, HELRODRAFT_108015, HELRODRAFT_112090, HELRODRAFT_113279, HELRODRAFT_114203, HELRODRAFT_121380, HELRODRAFT_121397, HELRODRAFT_156550, HELRODRAFT_174433, HELRODRAFT_179938, HELRODRAFT_188954, HELRODRAFT_191226, HELRODRAFT_65162, HELRODRAFT_65176, HELRODRAFT_69922, HELRODRAFT_76832, HELRODRAFT_81901, HELRODRAFT_85110, HELRODRAFT_86622, HELRODRAFT_95367.
2. Tn antigen => Thomsen-Friedenreich antigen. UDP-D-galactose + Tn antigen <=> UDP + Thomsen-Friedenreich antigen (R05908, EC 2.4.1.122). Catalysed by glycoprotein-N-acetylgalactosamine 3-beta-galactosyltransferase: HELRODRAFT_108821, HELRODRAFT_189993, HELRODRAFT_66826, HELRODRAFT_79233.
3. Thomsen-Friedenreich antigen => (Gal)1 (GalNAc)1 (GlcNAc)1 (Ser/Thr)1. UDP-N-acetyl-D-glucosamine + Thomsen-Friedenreich antigen <=> UDP + G00025 (R05912, EC 2.4.1.102). Catalysed by beta-1,3-galactosyl-O-glycosyl-glycoprotein beta-1,6-N-acetylglucosaminyltransferase: HELRODRAFT_106314, HELRODRAFT_141556, HELRODRAFT_72329.
4. From the product of step 1: Tn antigen => (GalNAc)1 (GlcNAc)1 (Ser/Thr)1. Reaction R05909. No gene is listed for this step.
5. (GalNAc)1 (GlcNAc)1 (Ser/Thr)1 => (GalNAc)1 (GlcNAc)2 (Ser/Thr)1. Reaction R05915. No gene is listed for this step.
6. From the product of step 1: Tn antigen => (GalNAc)1 (GlcNAc)1 (Ser/Thr)1. UDP-N-acetyl-D-glucosamine + Tn antigen <=> UDP + G00031 (R05910, EC 2.4.1.102). Catalysed by beta-1,3-galactosyl-O-glycosyl-glycoprotein beta-1,6-N-acetylglucosaminyltransferase: HELRODRAFT_106314, HELRODRAFT_141556, HELRODRAFT_72329.
